Pathway: Riboflavin metabolism - Protaetiibacter intestinalis
KEGG pathway lyd00740
Organism: Protaetiibacter intestinalis (Prokaryotes > Bacteria > Actinomycetota > Protaetiibacter)
The steps and any description are KEGG's general ones. This genome's genes are matched to them by orthology.
Class: Metabolism > Metabolism of cofactors and vitamins

[Riboflavin biosynthesis, plants and bacteria, GTP => riboflavin/FMN/FAD (module M00125, partly present)]
1. GTP => 2,5-Diamino-6-(5-phospho-D-ribosylamino)pyrimidin-4(3H)-one. GTP + 4 H2O <=> Formate + 2,5-Diamino-6-(5-phospho-D-ribosylamino)pyrimidin-4(3H)-one + 2 Orthophosphate (R00425, EC 3.5.4.25). Catalysed by 3,4-dihydroxy 2-butanone 4-phosphate synthase / GTP cyclohydrolase II: ribB (D7I47_08465).
2. 2,5-Diamino-6-(5-phospho-D-ribosylamino)pyrimidin-4(3H)-one => 5-Amino-6-(5'-phosphoribosylamino)uracil. 2,5-Diamino-6-(5-phospho-D-ribosylamino)pyrimidin-4(3H)-one + H2O <=> 5-Amino-6-(5'-phosphoribosylamino)uracil + Ammonia (R03459, EC 3.5.4.26). Catalysed by diaminohydroxyphosphoribosylaminopyrimidine deaminase / 5-amino-6-(5-phosphoribosylamino)uracil reductase: ribD (D7I47_08475).
3. 5-Amino-6-(5'-phosphoribosylamino)uracil => 5-Amino-6-(5'-phospho-D-ribitylamino)uracil. 5-Amino-6-(5'-phospho-D-ribitylamino)uracil + NADP+ <=> 5-Amino-6-(5'-phosphoribosylamino)uracil + NADPH + H+ (R03458, EC 1.1.1.193). Catalysed by diaminohydroxyphosphoribosylaminopyrimidine deaminase / 5-amino-6-(5-phosphoribosylamino)uracil reductase: ribD.
4. 5-Amino-6-(5'-phospho-D-ribitylamino)uracil => 5-Amino-6-(1-D-ribitylamino)uracil. Reaction R07280. No gene is listed for this step.
5. New starting compound: D-Ribulose 5-phosphate => L-3,4-Dihydroxybutan-2-one 4-phosphate. D-Ribulose 5-phosphate <=> L-3,4-Dihydroxybutan-2-one 4-phosphate + Formate (R07281, EC 4.1.99.12). Catalysed by 3,4-dihydroxy 2-butanone 4-phosphate synthase / GTP cyclohydrolase II: ribB.
6. 5-Amino-6-(1-D-ribitylamino)uracil + L-3,4-Dihydroxybutan-2-one 4-phosphate => 6,7-Dimethyl-8-(D-ribityl)lumazine. 5-Amino-6-(1-D-ribitylamino)uracil + L-3,4-Dihydroxybutan-2-one 4-phosphate <=> 6,7-Dimethyl-8-(D-ribityl)lumazine + 2 H2O + Orthophosphate (R04457, EC 2.5.1.78). Catalysed by 6,7-dimethyl-8-ribityllumazine synthase: D7I47_08460.
7. 6,7-Dimethyl-8-(D-ribityl)lumazine => Riboflavin. 2 6,7-Dimethyl-8-(D-ribityl)lumazine <=> Riboflavin + 5-Amino-6-(1-D-ribitylamino)uracil (R00066, EC 2.5.1.9). Catalysed by riboflavin synthase: D7I47_08470.
8. Riboflavin => FMN. ATP + Riboflavin <=> ADP + FMN (R00549, EC 2.7.1.26). Catalysed by riboflavin kinase / FMN adenylyltransferase: D7I47_11805.
9. FMN => FAD. ATP + FMN <=> Diphosphate + FAD (R00161, EC 2.7.7.2). Catalysed by riboflavin kinase / FMN adenylyltransferase: D7I47_11805.

[Further reactions]
FMN => Reduced FMN. Reduced FMN + NADP+ <=> FMN + NADPH + H+ (R05706, EC 1.5.1.38). Catalysed by FMN reductase: D7I47_00240, msuE (D7I47_02885).
